Pathway: Glyoxylate and dicarboxylate metabolism - Cinclus cinclus (white-throated dipper)
KEGG pathway ccic00630
Organism: Cinclus cinclus (white-throated dipper) (Eukaryotes > Animals > Birds > Passeriformes)
Projected from a reference pathway through KEGG orthologs, so not all of it need apply to this organism.
Only part of this genome's gene assignments is listed here.
Class: Metabolism > Carbohydrate metabolism

[Propanoyl-CoA metabolism, propanoyl-CoA => succinyl-CoA (module M00741, complete in this genome)]
1. Propanoyl-CoA => (S)-Methylmalonyl-CoA. ATP + Propanoyl-CoA + HCO3- <=> ADP + Orthophosphate + (S)-Methylmalonyl-CoA (R01859, EC 6.4.1.3). Catalysed by propionyl-CoA carboxylase alpha subunit: PCCA (134057848); propionyl-CoA carboxylase beta subunit: PCCB (134047802).
2. (S)-Methylmalonyl-CoA => (R)-Methylmalonyl-CoA. (R)-Methylmalonyl-CoA <=> (S)-Methylmalonyl-CoA (R02765, EC 5.1.99.1). Catalysed by methylmalonyl-CoA/ethylmalonyl-CoA epimerase: MCEE (134049226).
3. (R)-Methylmalonyl-CoA <=> Succinyl-CoA (R00833, EC 5.4.99.2). Catalysed by methylmalonyl-CoA mutase: MMUT (134042379).

[Photorespiration (module M00532, partly present)]
1. D-Ribulose 1,5-bisphosphate => 2-Phosphoglycolate + 3-Phospho-D-glycerate. Reaction R03140.
2. 2-Phosphoglycolate => Glycolate. 2-Phosphoglycolate + H2O <=> Glycolate + Orthophosphate (R01334, EC 3.1.3.18). Catalysed by phosphoglycolate phosphatase: PGP (134050624).
3. Glycolate + Oxygen <=> Glyoxylate + Hydrogen peroxide (R00475, EC 1.1.3.15). Catalysed by (S)-2-hydroxy-acid oxidase: HAO1 (134042757), HAO2 (134056397).
4. Hydrogen peroxide => Oxygen. 2 Hydrogen peroxide <=> Oxygen + 2 H2O (R00009, EC 1.11.1.6). Catalysed by catalase: CAT (134044909).
5. From the product of step 3: Glyoxylate + L-Glutamate => 2-Oxoglutarate + Glycine. Glycine + 2-Oxoglutarate <=> Glyoxylate + L-Glutamate (R00372, EC 2.6.1.44). Catalysed by alanine-glyoxylate transaminase / (R)-3-amino-2-methylpropionate-pyruvate transaminase: AGXT2 (134056553); alanine-glyoxylate transaminase / serine-glyoxylate transaminase / serine-pyruvate transaminase: AGXT (134047748).
* Alternative to step 5: Glyoxylate => Glycine. L-Alanine + Glyoxylate <=> Pyruvate + Glycine (R00369, EC 2.6.1.44). Catalysed by alanine-glyoxylate transaminase / (R)-3-amino-2-methylpropionate-pyruvate transaminase: AGXT2; alanine-glyoxylate transaminase / serine-glyoxylate transaminase / serine-pyruvate transaminase: AGXT.
6. Glycine => L-Serine. 5,10-Methylenetetrahydrofolate + Glycine + H2O <=> Tetrahydrofolate + L-Serine (R00945, EC 2.1.2.1). Catalysed by glycine hydroxymethyltransferase: SHMT1 (134050396), SHMT2 (134054912).
7. L-Serine + Glyoxylate <=> Hydroxypyruvate + Glycine (R00588, EC 2.6.1.45). Catalysed by alanine-glyoxylate transaminase / serine-glyoxylate transaminase / serine-pyruvate transaminase: AGXT.
8. Hydroxypyruvate => D-Glycerate. D-Glycerate + NAD+ <=> Hydroxypyruvate + NADH + H+ (R01388, EC 1.1.1.81). Catalysed by glyoxylate/hydroxypyruvate reductase: GRHPR (134056635). Alternatively: D-Glycerate + NADP+ <=> Hydroxypyruvate + NADPH + H+ (R01392, EC 1.1.1.79, 1.1.1.81). Catalysed by glyoxylate/hydroxypyruvate reductase: GRHPR.
9. D-Glycerate => 3-Phospho-D-glycerate. Reaction R01514.
10. From the product of step 7: Glycine => Ammonia. Glycine + Tetrahydrofolate + NAD+ <=> 5,10-Methylenetetrahydrofolate + Ammonia + CO2 + NADH + H+ (R01221, EC 1.4.1.27). Catalysed by glycine cleavage system P protein (glycine dehydrogenase): GLDC (134056814); dihydrolipoyl dehydrogenase: DLD (134043395); glycine cleavage system T protein (aminomethyltransferase): AMT (134048857); glycine cleavage system H protein: GCSH (134048396).

[Glyoxylate cycle (module M00012, partly present)]
1. Acetyl-CoA + Oxaloacetate <=> Citrate. Citrate + CoA <=> Acetyl-CoA + H2O + Oxaloacetate (R00351, EC 2.3.3.1). Catalysed by citrate synthase: CS (134054911).
2. Citrate <=> cis-Aconitate. Citrate <=> cis-Aconitate + H2O (R01325, EC 4.2.1.3). Catalysed by aconitate hydratase: ACO2 (134043637), ACO1 (134056250).
3. cis-Aconitate <=> Isocitrate. Isocitrate <=> cis-Aconitate + H2O (R01900, EC 4.2.1.3). Catalysed by aconitate hydratase: ACO2, ACO1.
4. Isocitrate => Glyoxylate. Reaction R00479.
5. Acetyl-CoA + Glyoxylate => (S)-Malate. Reaction R00472 or R00473 then R10612.
6. (S)-Malate <=> Oxaloacetate. (S)-Malate + NAD+ <=> Oxaloacetate + NADH + H+ (R00342, EC 1.1.1.37). Catalysed by malate dehydrogenase: MDH1 (134042291); malate dehydrogenase: MDH2 (134052484).

[Further reactions]
* Acetyl-CoA => Acetoacetyl-CoA. 2 Acetyl-CoA <=> CoA + Acetoacetyl-CoA (R00238, EC 2.3.1.9). Catalysed by acetyl-CoA C-acetyltransferase: ACAT2 (134041841), ACAT1 (134057665).
* (2S)-Ethylmalonyl-CoA <=> (2R)-Ethylmalonyl-CoA (R09979, EC 5.1.99.1). Catalysed by methylmalonyl-CoA/ethylmalonyl-CoA epimerase: MCEE.
* Glycolate <=> Glyoxylate. Glycolate + NADP+ <=> Glyoxylate + NADPH + H+ (R00465, EC 1.1.1.79). Catalysed by glyoxylate/hydroxypyruvate reductase: GRHPR.
* L-Glutamate => L-Glutamine. ATP + L-Glutamate + Ammonia <=> ADP + Orthophosphate + L-Glutamine (R00253, EC 6.3.1.2). Catalysed by glutamine synthetase: GLUL (134046843), 134051580.
* Hydroxypyruvate <=> 2-Hydroxy-3-oxopropanoate (R01394, EC 5.3.1.22). Catalysed by hydroxypyruvate isomerase: HYI (134046772).
* D-Glycerate => 2-Phospho-D-glycerate. D-Glycerate + ATP <=> 2-Phospho-D-glycerate + ADP (R08572, EC 2.7.1.165). Catalysed by glycerate 2-kinase: GLYCTK (134048689).
* Acetate => Acetyl-CoA. ATP + Acetate + CoA <=> AMP + Diphosphate + Acetyl-CoA (R00235, EC 6.2.1.1). Catalysed by acetyl-CoA synthetase: ACSS1 (134042796), 134045060, ACSS2 (134051340).
* 4-Hydroxy-2-oxoglutarate <=> Pyruvate + Glyoxylate (R00470, EC 4.1.3.16). Catalysed by 4-hydroxy-2-oxoglutarate aldolase: HOGA1 (134046258).
* N-Formylderivatives => Formate. L-Formylkynurenine + H2O <=> Formate + L-Kynurenine (R01959, EC 3.5.1.9). Catalysed by arylformamidase: AFMID (134052047).

[Modules complete in this genome]
* Propanoyl-CoA metabolism, propanoyl-CoA => succinyl-CoA (M00741)
* Glycine cleavage system (M00621)
